Aminoacyl-tRNA synthetases in Methylogaea oryzae E10

Genome GCF_019669985.1 (Gammaproteobacteria); 22 of 26 orthologous groups present.

- AlaS, Alanyl-tRNA synthetase (COG0013; EC 6.1.1.7): K5607_RS06320 (WP_221048558.1, 869 aa)
- ArgS, Arginyl-tRNA synthetase (COG0018; EC 6.1.1.19): K5607_RS11870 (WP_054774731.1, 586 aa)
- AspS, Aspartyl-tRNA synthetase (COG0173; EC 6.1.1.12): K5607_RS10550 (WP_221046990.1, 595 aa)
- CysS, Cysteinyl-tRNA synthetase (COG0215; EC 6.1.1.16): K5607_RS11365 (WP_221047061.1, 465 aa)
- GatA, Asp-tRNAAsn/Glu-tRNAGln amidotransferase A subunit or related amidase (COG0154; EC 6.3.5.7): K5607_RS02450 (WP_221048084.1, 484 aa)
- GatB, Asp-tRNAAsn/Glu-tRNAGln amidotransferase B subunit (COG0064): K5607_RS02460 (WP_054773768.1, 476 aa)
- GatC, Asp-tRNAAsn/Glu-tRNAGln amidotransferase C subunit (COG0721): K5607_RS02445 (WP_054774980.1, 95 aa)
- GlyS, Glycyl-tRNA synthetase beta subunit (COG0751; EC 6.1.1.14): K5607_RS12000 (WP_221047135.1, 691 aa)
- GlyQ, Glycyl-tRNA synthetase alpha subunit (COG0752; EC 6.1.1.14): K5607_RS11995 (WP_054772921.1, 308 aa)
- HisS, Histidyl-tRNA synthetase (COG0124; EC 6.1.1.21): K5607_RS13070 (WP_221047281.1, 430 aa)
- IleS, Isoleucyl-tRNA synthetase (COG0060; EC 6.1.1.5): K5607_RS14660 (WP_221047451.1, 940 aa)
- LeuS, Leucyl-tRNA synthetase (COG0495; EC 6.1.1.4): K5607_RS17045 (WP_221047729.1, 898 aa)
- LysU, Lysyl-tRNA synthetase (class II) (COG1190; EC 6.1.1.6): K5607_RS06355 (WP_221048559.1, 495 aa)
- MetG, Methionyl-tRNA synthetase (COG0143; EC 6.1.1.10): K5607_RS16395 (WP_054774069.1, 707 aa)
- PheS, Phenylalanyl-tRNA synthetase alpha subunit (COG0016; EC 6.1.1.20): K5607_RS15930 (WP_221047596.1, 338 aa)
- PheT, Phenylalanyl-tRNA synthetase beta subunit (COG0072; EC 6.1.1.20): K5607_RS15935 (WP_221047597.1, 793 aa)
- ProS, Prolyl-tRNA synthetase (COG0442; EC 6.1.1.15): K5607_RS12695 (WP_221047234.1, 569 aa)
- SerS, Seryl-tRNA synthetase (COG0172; EC 6.1.1.11): K5607_RS07440 (WP_221048679.1, 424 aa)
- TrpS, Tryptophanyl-tRNA synthetase (COG0180; EC 6.1.1.2): K5607_RS05410 (WP_221048432.1, 337 aa)
- TyrS, Tyrosyl-tRNA synthetase (COG0162; EC 6.1.1.1): K5607_RS01380 (WP_221047994.1, 399 aa)
- ThrS, Threonyl-tRNA synthetase (COG0441; EC 6.1.1.3): K5607_RS15910 (WP_221047594.1, 635 aa)
- ValS, Valyl-tRNA synthetase (COG0525; EC 6.1.1.9): K5607_RS14295 (WP_221047410.1, 940 aa)
Not found in this genome: AsnS (COG0017), GRS1 (COG0423), LysS (COG1384), SepRS (COG2024)
